Cell wall biosynthesis in Sutterella parvirubra YIT 11816
Subsystem of AGORA2 Sutterella parvirubra YIT 11816, a genome-scale metabolic model of Sutterella parvirubra YIT 11816, version 2.01. It holds 21 reactions and 17 genes.

reaction | equation | compartment | EC | gene rule | PMID
CDPEAS: R07384 | CMP + 2 proton + Plasmenylethanolamine ⇌ 1-Alkenyl-2-acylglycerol + CDP-ethanolamine(1-) | cytosol | - | g.27712.CDS.539 | -
ETHAAL: Ethanolamine ammonia-lyase | Ethanolamine → Acetaldehyde + Ammonium | cytosol | 4.3.1.7 | g.27712.CDS.1024 | -
G1PACT: glucosamine-1-phosphate N-acetyltransferase | Acetyl-CoA + D-Glucosamine 1-phosphate → N-Acetyl-D-glucosamine 1-phosphate + Coenzyme A + proton | cytosol | 2.3.1.157 | g.27712.CDS.1311 and g.27712.CDS.1311 | -
GLNSP1: glutamine synthetase (uaaAgld) | ATP + Ammonium + Undecaprenyl-diphospho-N-acetylmuramoyl-(N-acetylglucosamine)-L-alanyl-D-glutamyl-L-lysyl-D-alanyl-D-alanine → ADP + proton + hydrogenphosphate + Undecaprenyl-diphospho-N-acetylmuramoyl-(N-acetylglucosamine)-L-alanyl-D-glutaminyl-L-lysyl-D-alanyl-D-alanine | cytosol | 6.3.1.2 | g.27712.CDS.1688 | -
PGAMT: phosphoglucosamine mutase | D-Glucosamine 1-phosphate ⇌ D-Glucosamine 6-phosphate | cytosol | 5.4.2.10 | g.27712.CDS.258 or g.27712.CDS.1632 | -
TDPDRE: DTDP-4-Dehydrorhamnose 3, 5-Epimerase | dTDP-4-dehydro-6-deoxy-alpha-D-glucose(2-) → dTDP-4-dehydro-6-deoxy-L-mannose(2-) | cytosol | 5.1.3.13 | g.27712.CDS.217 | -
UAPGR: UDP-N-acetylenolpyruvoylglucosamine reductase | proton + Nicotinamide adenine dinucleotide phosphate - reduced + UDP-N-acetyl-3-O-(1-carboxyvinyl)-D-glucosamine → Nicotinamide adenine dinucleotide phosphate + UDP-N-acetylmuramate | cytosol | 1.1.1.158 | g.27712.CDS.1428 | -
UAMAS: UDP-N-acetylmuramoyl-L-alanine synthetase | L-alanine + ATP + UDP-N-acetylmuramate → ADP + proton + hydrogenphosphate + UDP-N-acetylmuramoyl-L-alanine | cytosol | 6.3.2.8 | g.27712.CDS.1011 | -
UAMAGS: UDP-N-acetylmuramoyl-L-alanyl-D-glutamate synthetase | ATP + D-Glutamate + UDP-N-acetylmuramoyl-L-alanine → ADP + proton + hydrogenphosphate + UDP-N-acetylmuramoyl-L-alanyl-D-glutamate | cytosol | 6.3.2.9 | g.27712.CDS.266 | -
UAAGDS: UDP-N-acetylmuramoyl-L-alanyl-D-glutamyl-meso-2,6-diaminopimelate synthetase | meso-2,6-Diaminoheptanedioate + ATP + UDP-N-acetylmuramoyl-L-alanyl-D-glutamate → ADP + proton + hydrogenphosphate + UDP-N-acetylmuramoyl-L-alanyl-D-gamma-glutamyl-meso-2,6-diaminopimelate | cytosol | 6.3.2.13 | g.27712.CDS.1117 or g.27712.CDS.721 | -
UGMDDS: UDP-N-acetylmuramoyl-L-alanyl-D-glutamyl-meso-2,6-diaminopimeloyl-D-alanyl-D-alanine synthetase | D-Alanyl-D-alanine + ATP + UDP-N-acetylmuramoyl-L-alanyl-D-gamma-glutamyl-meso-2,6-diaminopimelate → ADP + proton + hydrogenphosphate + UDP-N-acetylmuramoyl-L-alanyl-D-glutamyl-meso-2,6-diaminopimeloyl-D-alanyl-D-alanine | cytosol | 6.3.2.15 | g.27712.CDS.881 | -
PAPPT3: phospho-N-acetylmuramoyl-pentapeptide-transferase (meso-2,6-diaminopimelate) | Undecaprenyl phosphate + UDP-N-acetylmuramoyl-L-alanyl-D-glutamyl-meso-2,6-diaminopimeloyl-D-alanyl-D-alanine → Undecaprenyl-diphospho-N-acetylmuramoyl-L-alanyl-D-glutamyl-meso-2,6-diaminopimeloyl-D-alanyl-D-alanine + UMP | cytosol | 2.7.8.13 | g.27712.CDS.539 | -
UAGPT3: UDP-N-acetylglucosamine-N-acetylmuramyl-(pentapeptide)pyrophosphoryl-undecaprenol N-acetylglucosamine transferase | UDP-N-acetyl-alpha-D-glucosamine(2-) + Undecaprenyl-diphospho-N-acetylmuramoyl-L-alanyl-D-glutamyl-meso-2,6-diaminopimeloyl-D-alanyl-D-alanine → proton + Undecaprenyl-diphospho-N-acetylmuramoyl-(N-acetylglucosamine)-L-ala-D-glu-meso-2,6-diaminopimeloyl-D-ala-D-ala + UDP | cytosol | 2.4.1.227 | g.27712.CDS.129 | -
GLNSP3: glutamine synthetase (uaagmda) | ATP + Ammonium + Undecaprenyl-diphospho-N-acetylmuramoyl-(N-acetylglucosamine)-L-ala-D-glu-meso-2,6-diaminopimeloyl-D-ala-D-ala → ADP + proton + hydrogenphosphate + Undecaprenyl-diphospho-N-acetylmuramoyl-(N-acetylglucosamine)-L-alanyl-D-glutaminyl-meso-2,6-diaminopimeloyl-D-alanyl-D-alanine | cytosol | 6.3.1.2 | g.27712.CDS.1688 | -
PEPGLY: Peptidoglycan subunit synthesis | Peptidoglycan polymer (n-1 subunits) + proton + Undecaprenyl-diphospho-N-acetylmuramoyl-(N-acetylglucosamine)-L-ala-D-glu-meso-2,6-diaminopimeloyl-D-ala-D-ala → Peptidoglycan polymer (n subunits) + Carbon dioxide + Undecaprenyl diphosphate | cytosol | - | g.27712.CDS.853 | -
UDCPDP: undecaprenyl-diphosphatase | Water + Undecaprenyl diphosphate → proton + hydrogenphosphate + Undecaprenyl phosphate | cytosol | 3.6.1.27 | - | -
PAPPT2: phospho-N-acetylmuramoyl-pentapeptide-transferase (gamma-glutamate) | UDP-N-acetylmuramoyl-L-alanyl-gamma-D-glutamyl-L-lysyl-D-alanyl-D-alanine + Undecaprenyl phosphate → Undecaprenyl-diphospho-N-acetylmuramoyl-L-alanyl-gamma-D-glutamyl-L-lysyl-D-alanyl-D-alanine + UMP | cytosol | 2.7.8.13 | g.27712.CDS.539 | -
UAGPT2: UDP-N-acetylglucosamine-N-acetylmuramyl-(pentapeptide)pyrophosphoryl-undecaprenol N-acetylglucosamine transferase | Undecaprenyl-diphospho-N-acetylmuramoyl-L-alanyl-gamma-D-glutamyl-L-lysyl-D-alanyl-D-alanine + UDP-N-acetyl-alpha-D-glucosamine(2-) → proton + Undecaprenyl-diphospho-N-acetylmuramoyl-(N-acetylglucosamine)-L-alanyl-gamma-D-glutamyl-L-lysyl-D-alanyl-D-alanine + UDP | cytosol | 2.4.1.227 | g.27712.CDS.129 | -
GLNSP2: glutamine synthetase (uaaGgla) | ATP + Ammonium + Undecaprenyl-diphospho-N-acetylmuramoyl-(N-acetylglucosamine)-L-alanyl-gamma-D-glutamyl-L-lysyl-D-alanyl-D-alanine → ADP + proton + hydrogenphosphate + Undecaprenyl-diphospho-N-acetylmuramoyl-(N-acetylglucosamine)-L-alanyl-D-isoglutaminyl-L-lysyl-D-alanyl-D-alanine | cytosol | 6.3.1.2 | g.27712.CDS.1688 | -
UDCPDPS: Undecaprenyl diphosphate synthase | Farnesyl diphosphate + 8 Isopentenyl diphosphate → 8 Diphosphate + Undecaprenyl diphosphate | cytosol | 2.5.1.31 | g.27712.CDS.1643 | -
URFGTT | 2-Octaprenyl-6-methoxy-1,4-benzoquinone + S-Adenosyl-L-methionine → 2-Octaprenyl-3-methyl-6-methoxy-1,4-benzoquinone + S-Adenosyl-L-homocysteine + proton | cytosol | 2.1.1.- | g.27712.CDS.1462 | -